# Fatty acid degradation - Lysobacter yananisis
KEGG pathway lya00071
Organism: Lysobacter yananisis (Prokaryotes > Bacteria > other Gammaproteobacteria > Lysobacter)
Projected from a reference pathway through KEGG orthologs, so not all of it need apply to this organism.
Class: Metabolism > Lipid metabolism

beta-Oxidation (module M00087, complete in this genome):
(1) Palmitoyl-CoA => trans-Hexadec-2-enoyl-CoA. Palmitoyl-CoA + FAD <=> trans-Hexadec-2-enoyl-CoA + FADH2 (R01279, EC 1.3.8.7, 1.3.99.-). Catalysed by acyl-CoA dehydrogenase: RDV84_20555; acyl-CoA dehydrogenase: RDV84_01195.
(2) trans-Hexadec-2-enoyl-CoA <=> (S)-3-Hydroxyhexadecanoyl-CoA. (S)-3-Hydroxyhexadecanoyl-CoA <=> trans-Hexadec-2-enoyl-CoA + H2O (R04738, EC 4.2.1.17). Catalysed by 3-hydroxyacyl-CoA dehydrogenase / enoyl-CoA hydratase / 3-hydroxybutyryl-CoA epimerase: RDV84_23595.
(3) (S)-3-Hydroxyhexadecanoyl-CoA <=> 3-Oxopalmitoyl-CoA. (S)-3-Hydroxyhexadecanoyl-CoA + NAD+ <=> 3-Oxopalmitoyl-CoA + NADH + H+ (R04737, EC 1.1.1.35). Catalysed by 3-hydroxyacyl-CoA dehydrogenase / enoyl-CoA hydratase / 3-hydroxybutyryl-CoA epimerase: RDV84_23595; 3-hydroxyacyl-CoA dehydrogenase: RDV84_17860.
(4) 3-Oxopalmitoyl-CoA <=> Tetradecanoyl-CoA + Acetyl-CoA. Tetradecanoyl-CoA + Acetyl-CoA <=> CoA + 3-Oxopalmitoyl-CoA (R03991, EC 2.3.1.16). Catalysed by acetyl-CoA acyltransferase: RDV84_17855.
(5) Tetradecanoyl-CoA => trans-Tetradec-2-enoyl-CoA. Tetradecanoyl-CoA + FAD <=> trans-Tetradec-2-enoyl-CoA + FADH2 (R03990, EC 1.3.8.7, 1.3.99.-). Catalysed by acyl-CoA dehydrogenase: RDV84_20555; acyl-CoA dehydrogenase: RDV84_01195.
(6) trans-Tetradec-2-enoyl-CoA <=> (S)-3-Hydroxytetradecanoyl-CoA. (S)-3-Hydroxytetradecanoyl-CoA <=> trans-Tetradec-2-enoyl-CoA + H2O (R04740, EC 4.2.1.17). Catalysed by 3-hydroxyacyl-CoA dehydrogenase / enoyl-CoA hydratase / 3-hydroxybutyryl-CoA epimerase: RDV84_23595.
(7) (S)-3-Hydroxytetradecanoyl-CoA <=> 3-Oxotetradecanoyl-CoA. (S)-3-Hydroxytetradecanoyl-CoA + NAD+ <=> 3-Oxotetradecanoyl-CoA + NADH (R04739, EC 1.1.1.35). Catalysed by 3-hydroxyacyl-CoA dehydrogenase / enoyl-CoA hydratase / 3-hydroxybutyryl-CoA epimerase: RDV84_23595; 3-hydroxyacyl-CoA dehydrogenase: RDV84_17860.
(8) 3-Oxotetradecanoyl-CoA <=> Lauroyl-CoA + Acetyl-CoA. Lauroyl-CoA + Acetyl-CoA <=> CoA + 3-Oxotetradecanoyl-CoA (R03858, EC 2.3.1.16). Catalysed by acetyl-CoA acyltransferase: RDV84_17855.
(9) Lauroyl-CoA => 2-trans-Dodecenoyl-CoA. Lauroyl-CoA + FAD <=> 2-trans-Dodecenoyl-CoA + FADH2 (R03857, EC 1.3.8.7, 1.3.99.-). Catalysed by acyl-CoA dehydrogenase: RDV84_20555; acyl-CoA dehydrogenase: RDV84_01195.
(10) 2-trans-Dodecenoyl-CoA <=> (S)-3-Hydroxydodecanoyl-CoA. (S)-3-Hydroxydodecanoyl-CoA <=> 2-trans-Dodecenoyl-CoA + H2O (R04170, EC 4.2.1.17). Catalysed by 3-hydroxyacyl-CoA dehydrogenase / enoyl-CoA hydratase / 3-hydroxybutyryl-CoA epimerase: RDV84_23595.
(11) (S)-3-Hydroxydodecanoyl-CoA <=> 3-Oxododecanoyl-CoA. (S)-3-Hydroxydodecanoyl-CoA + NAD+ <=> 3-Oxododecanoyl-CoA + NADH + H+ (R04741, EC 1.1.1.35). Catalysed by 3-hydroxyacyl-CoA dehydrogenase / enoyl-CoA hydratase / 3-hydroxybutyryl-CoA epimerase: RDV84_23595; 3-hydroxyacyl-CoA dehydrogenase: RDV84_17860.
(12) 3-Oxododecanoyl-CoA <=> Decanoyl-CoA + Acetyl-CoA. Decanoyl-CoA + Acetyl-CoA <=> CoA + 3-Oxododecanoyl-CoA (R04742, EC 2.3.1.16). Catalysed by acetyl-CoA acyltransferase: RDV84_17855.
(13) Decanoyl-CoA => trans-Dec-2-enoyl-CoA. Decanoyl-CoA + FAD <=> trans-Dec-2-enoyl-CoA + FADH2 (R04754, EC 1.3.8.7, 1.3.99.-). Catalysed by acyl-CoA dehydrogenase: RDV84_20555; acyl-CoA dehydrogenase: RDV84_01195.
(14) trans-Dec-2-enoyl-CoA <=> (S)-Hydroxydecanoyl-CoA. (S)-Hydroxydecanoyl-CoA <=> trans-Dec-2-enoyl-CoA + H2O (R04744, EC 4.2.1.17). Catalysed by 3-hydroxyacyl-CoA dehydrogenase / enoyl-CoA hydratase / 3-hydroxybutyryl-CoA epimerase: RDV84_23595.
(15) (S)-Hydroxydecanoyl-CoA <=> 3-Oxodecanoyl-CoA. (S)-Hydroxydecanoyl-CoA + NAD+ <=> 3-Oxodecanoyl-CoA + NADH + H+ (R04743, EC 1.1.1.35). Catalysed by 3-hydroxyacyl-CoA dehydrogenase: RDV84_17860.
(16) 3-Oxodecanoyl-CoA <=> Octanoyl-CoA + Acetyl-CoA. Octanoyl-CoA + Acetyl-CoA <=> CoA + 3-Oxodecanoyl-CoA (R03778, EC 2.3.1.16). Catalysed by acetyl-CoA acyltransferase: RDV84_17855.
(17) Octanoyl-CoA => trans-Oct-2-enoyl-CoA. Octanoyl-CoA + FAD <=> trans-Oct-2-enoyl-CoA + FADH2 (R03777, EC 1.3.8.7, 1.3.99.-). Catalysed by acyl-CoA dehydrogenase: RDV84_20555; acyl-CoA dehydrogenase: RDV84_01195.
(18) trans-Oct-2-enoyl-CoA <=> (S)-3-Hydroxyoctanoyl-CoA. (S)-3-Hydroxyoctanoyl-CoA <=> trans-Oct-2-enoyl-CoA + H2O (R04746, EC 4.2.1.17). Catalysed by 3-hydroxyacyl-CoA dehydrogenase / enoyl-CoA hydratase / 3-hydroxybutyryl-CoA epimerase: RDV84_23595.
(19) (S)-3-Hydroxyoctanoyl-CoA <=> 3-Oxooctanoyl-CoA. (S)-3-Hydroxyoctanoyl-CoA + NAD+ <=> 3-Oxooctanoyl-CoA + NADH + H+ (R04745, EC 1.1.1.35). Catalysed by 3-hydroxyacyl-CoA dehydrogenase / enoyl-CoA hydratase / 3-hydroxybutyryl-CoA epimerase: RDV84_23595; 3-hydroxyacyl-CoA dehydrogenase: RDV84_17860.
(20) 3-Oxooctanoyl-CoA <=> Hexanoyl-CoA + Acetyl-CoA. Hexanoyl-CoA + Acetyl-CoA <=> CoA + 3-Oxooctanoyl-CoA (R04747, EC 2.3.1.16). Catalysed by acetyl-CoA acyltransferase: RDV84_17855.
(21) Hexanoyl-CoA => trans-Hex-2-enoyl-CoA. Hexanoyl-CoA + FAD <=> trans-Hex-2-enoyl-CoA + FADH2 (R04751, EC 1.3.8.7, 1.3.99.-). Catalysed by acyl-CoA dehydrogenase: RDV84_20555; acyl-CoA dehydrogenase: RDV84_01195.
(22) trans-Hex-2-enoyl-CoA <=> (S)-Hydroxyhexanoyl-CoA. (S)-Hydroxyhexanoyl-CoA <=> trans-Hex-2-enoyl-CoA + H2O (R04749, EC 4.2.1.17). Catalysed by 3-hydroxyacyl-CoA dehydrogenase / enoyl-CoA hydratase / 3-hydroxybutyryl-CoA epimerase: RDV84_23595.
(23) (S)-Hydroxyhexanoyl-CoA <=> 3-Oxohexanoyl-CoA. (S)-Hydroxyhexanoyl-CoA + NAD+ <=> 3-Oxohexanoyl-CoA + NADH + H+ (R04748, EC 1.1.1.35). Catalysed by 3-hydroxyacyl-CoA dehydrogenase / enoyl-CoA hydratase / 3-hydroxybutyryl-CoA epimerase: RDV84_23595; 3-hydroxyacyl-CoA dehydrogenase: RDV84_17860.
(24) 3-Oxohexanoyl-CoA <=> Butanoyl-CoA + Acetyl-CoA. Acetyl-CoA + Butanoyl-CoA <=> CoA + 3-Oxohexanoyl-CoA (R01177, EC 2.3.1.16, 2.3.1.9). Catalysed by acetyl-CoA C-acetyltransferase: RDV84_08195, RDV84_22275; acetyl-CoA acyltransferase: RDV84_17855.
(25) Butanoyl-CoA => Crotonoyl-CoA. Butanoyl-CoA + FAD <=> FADH2 + Crotonoyl-CoA (R01175, EC 1.3.8.7, 1.3.99.-). Catalysed by acyl-CoA dehydrogenase: RDV84_20555; acyl-CoA dehydrogenase: RDV84_01195.
(26) Crotonoyl-CoA <=> (S)-3-Hydroxybutanoyl-CoA. (S)-3-Hydroxybutanoyl-CoA <=> Crotonoyl-CoA + H2O (R03026, EC 4.2.1.17). Catalysed by 3-hydroxyacyl-CoA dehydrogenase / enoyl-CoA hydratase / 3-hydroxybutyryl-CoA epimerase: RDV84_23595.
(27) (S)-3-Hydroxybutanoyl-CoA <=> Acetoacetyl-CoA. (S)-3-Hydroxybutanoyl-CoA + NAD+ <=> Acetoacetyl-CoA + NADH + H+ (R01975, EC 1.1.1.35). Catalysed by 3-hydroxyacyl-CoA dehydrogenase / enoyl-CoA hydratase / 3-hydroxybutyryl-CoA epimerase: RDV84_23595; 3-hydroxyacyl-CoA dehydrogenase: RDV84_17860.
(28) Acetoacetyl-CoA <=> Acetyl-CoA. 2 Acetyl-CoA <=> CoA + Acetoacetyl-CoA (R00238, EC 2.3.1.16, 2.3.1.9). Catalysed by acetyl-CoA C-acetyltransferase: RDV84_08195, RDV84_22275; acetyl-CoA acyltransferase: RDV84_17855.

Further reactions:
Hexadecanoic acid <=> Palmitoyl-CoA. ATP + Hexadecanoic acid + CoA <=> AMP + Palmitoyl-CoA + Diphosphate (R01280, EC 6.2.1.3). Catalysed by long-chain-fatty-acid---CoA ligase: RDV84_03635, RDV84_20810.
(S)-3-Hydroxybutanoyl-CoA <=> (R)-3-Hydroxybutanoyl-CoA (R03276, EC 5.1.2.3). Catalysed by 3-hydroxyacyl-CoA dehydrogenase / enoyl-CoA hydratase / 3-hydroxybutyryl-CoA epimerase: RDV84_23595.
Glutaryl-CoA => Crotonoyl-CoA. Glutaryl-CoA + FAD <=> FADH2 + Crotonoyl-CoA + CO2 (R02487, EC 1.3.8.6). Catalysed by glutaryl-CoA dehydrogenase: RDV84_17205.
Primary alcohol <=> Aldehyde. Primary alcohol + NAD+ <=> Aldehyde + NADH + H+ (R00623, EC 1.1.1.1). Catalysed by S-(hydroxymethyl)glutathione dehydrogenase / alcohol dehydrogenase: RDV84_09090; alcohol dehydrogenase, propanol-preferring: RDV84_04465.

Modules complete in this genome:
beta-Oxidation, acyl-CoA synthesis (M00086)
beta-Oxidation (M00087)
